Tricarboxylic acid cycle in Burkholderia mallei ATCC 23344

Class: Carbohydrate metabolism. Proteins placed by automatic annotation (unreviewed entries).

Sub-pathway: isocitrate from oxaloacetate
Step 1 of 2: citrate synthase (unknown stereospecificity) (EC 2.3.3.16); citrate (Si)-synthase (EC 2.3.3.1). Genes: gltA (BMAA1744, A0A0H2W9Y3)
  oxaloacetate + acetyl-CoA + H2O = citrate + CoA + H(+) [RHEA:16845]
Step 1 of 2: citrate synthase (unknown stereospecificity) (EC 2.3.3.16); citrate (Si)-synthase (EC 2.3.3.1); 2-methylcitrate synthase (EC 2.3.3.5). Genes: BMAA1869 (A0A0H2W9Q7)
  oxaloacetate + acetyl-CoA + H2O = citrate + CoA + H(+) [RHEA:16845]
  propanoyl-CoA + oxaloacetate + H2O = (2S,3S)-2-methylcitrate + CoA + H(+) [RHEA:23780]
Step 2 of 2: aconitate hydratase (EC 4.2.1.3); 2-methylisocitrate dehydratase (EC 4.2.1.99). Genes: acnA (BMAA1755, A0A0H2W963)
  citrate = D-threo-isocitrate [RHEA:10336]
  (2S,3R)-3-hydroxybutane-1,2,3-tricarboxylate = 2-methyl-cis-aconitate + H2O [RHEA:17941]

Sub-pathway: succinate from succinyl-CoA (ligase route)
Step 1 of 1: succinate--CoA ligase (ADP-forming) (EC 6.2.1.5); succinate--CoA ligase (GDP-forming) (EC 6.2.1.4). Genes: sucD (BMA0276, A0A0H2WGV8)
  succinate + ATP + CoA = succinyl-CoA + ADP + phosphate [RHEA:17661]
  GTP + succinate + CoA = succinyl-CoA + GDP + phosphate [RHEA:22120]

Sub-pathway: fumarate from succinate (eukaryal route)
Step 1 of 1: succinate dehydrogenase (EC 1.3.5.1). Genes: sdhA (BMAA1747, A0A0H2W976)
  a quinone + succinate = fumarate + a quinol [RHEA:40523]

Sub-pathway: (S)-malate from fumarate
Step 1 of 1: fumarate hydratase (EC 4.2.1.2). Genes: fumC (BMA0493, A0A0H2WI87)
  (S)-malate = fumarate + H2O [RHEA:12460]

Not placed at a step:
Other members. Genes: sdhD (BMAA1748, A0A0H2WAL3), BMA3155 (A0A0H2WGC2), BMA2258 (A0A0H2WKR0)
